A6HKL6
Organism: Rattus norvegicus (translated from human by orthology)
Evidence: text mining, prediction, high-throughput screens or automatic expansion of pathway diagrams; not curated as such by hand
Identifier: A6HKL6

Text-mined or predicted regulation:
1. Transcription factors without a cited paper, each regulates transcription of A6HKL6: A0A8I5ZMQ8 [JASPAR, PAZAR, DoRothEA confidence C]; Egr1 [HOCOMOCO, PAZAR, DoRothEA confidence C]; Fos, Hnf4a, Tfap2c [PAZAR, DoRothEA confidence D]